Ascorbate and aldarate metabolism - Streptomyces griseoviridis
KEGG pathway sgd00053
Organism: Streptomyces griseoviridis (Prokaryotes > Bacteria > Actinomycetota > Streptomyces)
Genes are placed on KEGG's reference pathway by orthology. The organism may not use every step.
Class: Metabolism > Carbohydrate metabolism

[Reactions]
- UDP-glucose => UDP-glucuronate. UDP-glucose + H2O + 2 NAD+ <=> UDP-glucuronate + 2 NADH + 2 H+ (R00286, EC 1.1.1.22). Catalysed by UDPglucose 6-dehydrogenase: ELQ87_23245, ELQ87_35590.
- Ascorbate => L-Ascorbate 6-phosphate. Protein N(pi)-phospho-L-histidine + Ascorbate <=> Protein histidine + L-Ascorbate 6-phosphate (R07671, EC 2.7.1.194). Catalysed by ascorbate PTS system EIIA or EIIAB component: ELQ87_00340; ascorbate PTS system EIIB component: ELQ87_00335; ascorbate PTS system EIIC component: ELQ87_00330.
- L-Galactose => L-Galactono-1,4-lactone. L-Galactose + NAD+ <=> L-Galactono-1,4-lactone + NADH + H+ (R07675, EC 1.1.1.122). Catalysed by D-threo-aldose 1-dehydrogenase: ELQ87_34420.
- D-Glucuronolactone <=> D-Glucarate. D-Glucuronolactone + NAD+ + 2 H2O <=> D-Glucarate + NADH + H+ (R02957, EC 1.2.1.3). Catalysed by aldehyde dehydrogenase (NAD+): ELQ87_14745, ELQ87_17370, ELQ87_27660, ELQ87_31100, ELQ87_36725.
- D-Glucarate <=> 5-Dehydro-4-deoxy-D-glucarate. D-Glucarate <=> 5-Dehydro-4-deoxy-D-glucarate + H2O (R02752, EC 4.2.1.40). Catalysed by glucarate dehydratase: ELQ87_26635, ELQ87_35305.
- 5-Dehydro-4-deoxy-D-glucarate <=> 2,5-Dioxopentanoate. 5-Dehydro-4-deoxy-D-glucarate <=> 2,5-Dioxopentanoate + H2O + CO2 (R02279, EC 4.2.1.41). Catalysed by 5-dehydro-4-deoxyglucarate dehydratase: ELQ87_26630, ELQ87_30055.
- 2,5-Dioxopentanoate <=> 2-Oxoglutarate. 2,5-Dioxopentanoate + NADP+ + H2O <=> 2-Oxoglutarate + NADPH + H+ (R00264, EC 1.2.1.3). Catalysed by aldehyde dehydrogenase (NAD+): ELQ87_14745, ELQ87_17370, ELQ87_27660, ELQ87_31100, ELQ87_36725.
- D-Glucarate <=> 2-Dehydro-3-deoxy-D-glucarate. D-Glucarate <=> 2-Dehydro-3-deoxy-D-glucarate + H2O (R08056, EC 4.2.1.40). Catalysed by glucarate dehydratase: ELQ87_26635, ELQ87_35305.
- D-Galacturonate => D-Galactaro-1,5-lactone. D-Galacturonate + NAD+ <=> D-Galactaro-1,5-lactone + NADH + H+ (R10841, EC 1.1.1.203). Catalysed by uronate dehydrogenase: ELQ87_30050.
